Methionine Metabolism in Roseivirga spongicola UST030701 084
Subsystem of EMBL GEMs Roseivirga spongicola UST030701 084, a genome-scale metabolic model of Roseivirga spongicola UST030701 084. It holds 19 reactions and 13 genes.
The model file names no subsystems; reactions are grouped by the subsystem or pathway that their identifiers have in BiGG, VMH, KEGG or MetaCyc, so a group may be only a fragment of its pathway.

1. Homoserine O trans acetylase, EC 2.3.1.31
   Acetyl-CoA + L-Homoserine <=> CoA + O Acetyl L homoserine  (cytosol)
   Genes: WP_068219659.1 or WP_084375534.1

2. O acetylhomoserine  thiol  lyase, EC 2.5.1.49
   Hydrogen sulfide + O Acetyl L homoserine => Acetate + H+ + L-Homocysteine  (cytosol)
   Genes: WP_068219659.1 or WP_068221808.1

3. Adenosylhomocysteinase, EC 3.3.1.1
   S-Adenosyl-L-homocysteine + H2O <=> Adenosine + L-Homocysteine  (cytosol)
   Genes: WP_068220209.1

4. Cystathionine beta synthase, EC 4.2.1.22
   L-Homocysteine + L-Serine => L-Cystathionine + H2O  (cytosol)
   Genes: WP_068216673.1

5. Cystathionine g lyase, EC 4.4.1.1
   L-Cystathionine + H2O => 2-Oxobutanoate + L-Cysteine + Ammonium  (cytosol)
   Genes: WP_068221808.1

6. Metb1, EC 2.5.1.48
   L-Cysteine + O Acetyl L homoserine => Acetate + L-Cystathionine + H+  (cytosol)
   Genes: WP_068221808.1

7. O-succinylhomoserine lyase (L-cysteine), EC 2.5.1.48
   L-Cysteine + O-Succinyl-L-homoserine => L-Cystathionine + H+ + Succinate  (cytosol)
   Genes: WP_068221808.1 or (WP_068219659.1 and WP_068221808.1)

8. Methionine synthase, EC 2.1.1.13
   5-Methyltetrahydrofolate + L-Homocysteine => H+ + L-Methionine + 5,6,7,8-Tetrahydrofolate  (cytosol)
   Genes: WP_068222484.1

9. Methionine adenosyltransferase, EC 2.5.1.6
   ATP + H2O + L-Methionine => S-Adenosyl-L-methionine + Phosphate + Diphosphate  (cytosol)
   Genes: WP_068217279.1

10. Cytosine 5 methyltransferase, EC 2.1.1.37
   S-Adenosyl-L-methionine + Cytosine <=> S-Adenosyl-L-homocysteine + H+ + 5-Methylcytosine  (cytosol)
   Genes: WP_068218978.1

11. Methionine g lyase, EC 4.4.1.11
   H2O + L-Methionine => 2-Oxobutanoate + Ammonium + Methanethiol  (cytosol)
   Genes: WP_068219659.1

12. Methionine oxidation (spontaneous)
   Hydrogen peroxide + L-Methionine => H2O + L-Methionine Sulfoxide  (cytosol)
   Genes: none (spontaneous)

13. L-methionine-S-oxide reductase, EC 1.8.4.14
   L-Methionine Sulfoxide + Reduced thioredoxin => H2O + L-Methionine + Oxidized thioredoxin  (cytosol)
   Genes: WP_068220164.1 or WP_084375743.1

14. Methionine oxidation 2 (spontaneous)
   Hydrogen peroxide + L-Methionine => H2O + L-methionine-R-sulfoxide  (cytosol)
   Genes: none (spontaneous)

15. L-methionine-R-sulfoxide reductase, EC 1.8.4.14
   L-methionine-R-sulfoxide + Reduced thioredoxin => H2O + L-Methionine + Oxidized thioredoxin  (cytosol)
   Genes: WP_068220164.1 or WP_084375695.1 or (WP_068215668.1 and WP_084375695.1) or (WP_068224415.1 and WP_084375695.1)

16. METS, EC 2.1.1.13
   5-Methyltetrahydrofolate + L-Homocysteine => L-Methionine + 5,6,7,8-Tetrahydrofolate  (cytosol)
   Genes: WP_068222484.1

17. Homoserine O-succinyltransferase, EC 2.3.1.46
   L-Homoserine + Succinyl-CoA => CoA + O-Succinyl-L-homoserine  (cytosol)

18. O-succinylhomoserine lyase (H2S), EC 2.5.1.48
   Hydrogen sulfide + O-Succinyl-L-homoserine => H+ + L-Homocysteine + Succinate  (cytosol)
   Genes: WP_068219659.1 or WP_068221808.1

19. O succinylhomoserine lyase  elimination   reversible, EC 4.2.99.9
   H2O + O-Succinyl-L-homoserine => 2-Oxobutanoate + H+ + Ammonium + Succinate  (cytosol)
   Genes: WP_068221808.1 or (WP_068219659.1 and WP_068221808.1)

Genes: WP_068220209.1, WP_068219659.1, WP_068221808.1, WP_068216673.1, WP_068218978.1, WP_084375534.1, WP_068217279.1, WP_068222484.1, WP_068220164.1, WP_084375743.1, WP_084375695.1, WP_068215668.1, WP_068224415.1